Photosynthesis > photophosphorylation > photosystem I > PS-I complex > component PsaL
Digitaria exilis, MapMan bin assignment (PLAZA 5.0)

Identifier: 1.1.4.2.12
Parent bin: Photosynthesis > photophosphorylation > photosystem I > PS-I complex

Genes assigned to this bin (2):
- Dexi3B01G0030010
- Dexi3A01G0028890
